A KEGG organism pathway
Organism: Kaistella haifensis (Prokaryotes > Bacteria > Bacteroidota > Kaistella)
Genes are placed on KEGG's reference pathway by orthology. The organism may not use every step.

## Reaction sequence 1
Step 1: Pantothenate => D-4'-Phosphopantothenate. ATP + Pantothenate <=> ADP + D-4'-Phosphopantothenate (R03018, EC 2.7.1.33). Catalysed by type III pantothenate kinase: EG338_03775.
Step 2: D-4'-Phosphopantothenate => (R)-4'-Phosphopantothenoyl-L-cysteine. CTP + D-4'-Phosphopantothenate + L-Cysteine <=> CMP + Diphosphate + (R)-4'-Phosphopantothenoyl-L-cysteine (R04231, EC 6.3.2.5). Catalysed by phosphopantothenoylcysteine decarboxylase / phosphopantothenate---cysteine ligase: coaBC (EG338_04155).
Step 3: (R)-4'-Phosphopantothenoyl-L-cysteine => Pantetheine 4'-phosphate. (R)-4'-Phosphopantothenoyl-L-cysteine <=> Pantetheine 4'-phosphate + CO2 (R03269, EC 4.1.1.36). Catalysed by phosphopantothenoylcysteine decarboxylase / phosphopantothenate---cysteine ligase: coaBC.
Step 4: Pantetheine 4'-phosphate <=> Dephospho-CoA. ATP + Pantetheine 4'-phosphate <=> Diphosphate + Dephospho-CoA (R03035, EC 2.7.7.3). Catalysed by pantetheine-phosphate adenylyltransferase: EG338_01230.
Step 5: Dephospho-CoA => CoA. ATP + Dephospho-CoA <=> ADP + CoA (R00130, EC 2.7.1.24). Catalysed by dephospho-CoA kinase: EG338_01295.

## Reaction sequence 2 (genes listed for only part of it)
Step 1: L-Valine <=> 3-Methyl-2-oxobutanoic acid. L-Valine + 2-Oxoglutarate <=> 3-Methyl-2-oxobutanoic acid + L-Glutamate (R01214, EC 2.6.1.42). Catalysed by branched-chain amino acid aminotransferase: EG338_09435, EG338_11990.
Step 2: 3-Methyl-2-oxobutanoic acid => 2-Dehydropantoate. 5,10-Methylenetetrahydrofolate + 3-Methyl-2-oxobutanoic acid + H2O <=> Tetrahydrofolate + 2-Dehydropantoate (R01226, EC 2.1.2.11). Catalysed by 3-methyl-2-oxobutanoate hydroxymethyltransferase: panB (EG338_04700).
Step 3: 2-Dehydropantoate <=> (R)-Pantoate. Reaction R02472. No gene is listed for this step.
Step 4: New starting compound: L-Aspartate => beta-Alanine. L-Aspartate <=> beta-Alanine + CO2 (R00489, EC 4.1.1.11). Catalysed by aspartate 1-decarboxylase: EG338_12460.
Step 5: (R)-Pantoate + beta-Alanine => Pantothenate. ATP + (R)-Pantoate + beta-Alanine <=> AMP + Diphosphate + Pantothenate (R02473, EC 6.3.2.1). Catalysed by pantoate--beta-alanine ligase: EG338_07275.

## Further reactions
* 3-Aminopropanal => beta-Alanine. 3-Aminopropanal + NAD+ + H2O <=> beta-Alanine + NADH + H+ (R00904, EC 1.2.1.3). Catalysed by aldehyde dehydrogenase (NAD+): EG338_08865.
* Acyl-carrier protein => Pantetheine 4'-phosphate + Apo-[acyl-carrier protein]. Acyl-carrier protein + H2O <=> Pantetheine 4'-phosphate + Apo-[acyl-carrier protein] (R01623, EC 3.1.4.14). Catalysed by acyl carrier protein phosphodiesterase: EG338_05445.
* Pyruvate => (S)-2-Acetolactate. (S)-2-Acetolactate + CO2 <=> 2 Pyruvate (R00226, EC 2.2.1.6). Catalysed by acetolactate synthase I/II/III large subunit: ilvB (EG338_11980); acetolactate synthase I/III small subunit: ilvN (EG338_11975).
* (S)-2-Acetolactate => (R)-2,3-Dihydroxy-3-methylbutanoate. (R)-2,3-Dihydroxy-3-methylbutanoate + NADP+ <=> (S)-2-Acetolactate + NADPH + H+ (R04439, EC 1.1.1.86). Catalysed by ketol-acid reductoisomerase: ilvC (EG338_11970).
* (R)-2,3-Dihydroxy-3-methylbutanoate => 3-Methyl-2-oxobutanoic acid. (R)-2,3-Dihydroxy-3-methylbutanoate <=> 3-Methyl-2-oxobutanoic acid + H2O (R04441, EC 4.2.1.9). Catalysed by dihydroxy-acid dehydratase: ilvD (EG338_11985).
* Pantetheine => Pantetheine 4'-phosphate. ATP + Pantetheine <=> ADP + Pantetheine 4'-phosphate (R02971, EC 2.7.1.33). Catalysed by type III pantothenate kinase: EG338_03775.
* N-((R)-Pantothenoyl)-L-cysteine => (R)-4'-Phosphopantothenoyl-L-cysteine. ATP + N-((R)-Pantothenoyl)-L-cysteine <=> ADP + (R)-4'-Phosphopantothenoyl-L-cysteine (R04391, EC 2.7.1.33). Catalysed by type III pantothenate kinase: EG338_03775.

This pathway is Pantothenate and CoA biosynthesis - Kaistella haifensis.
KEGG pathway khi00770
Class: Metabolism > Metabolism of cofactors and vitamins

## Modules complete in this genome
* Valine/isoleucine biosynthesis, pyruvate => valine / 2-oxobutanoate => isoleucine (M00019)
* Coenzyme A biosynthesis, pantothenate => CoA (M00120)
